ecModel (Yeast-Species-GEMs, ec_Zygosaccharomyces_rouxii_GEM): Phenylalanine metabolism
Organism: Zygosaccharomyces rouxii
30 reactions and 12 genes.

1. aldehyde dehydrogenase (3-aminopropanal, NAD), EC 1.2.1.3
   3-aminopropanal + H2O + NAD → beta-alanine + 2 H+ + NADH  (cytoplasm)
   Genes: ZYRO0A07216g [C5DPY8_ZYGRC] or C5DPZ0_ZYGRC

2. acetaldehyde dehydrogenase, EC 1.2.1.3
   acetaldehyde + H2O + NAD → acetate + H+ + NADH  (cytoplasm)
   Genes: ZYRO0A07216g [C5DPY8_ZYGRC] or C5DSI8_ZYGRC or C5DTH7_ZYGRC or C5DPZ0_ZYGRC

3. 2-aminoadipate transaminase, EC 2.6.1.39, 2.6.1.57, 2.6.1.7
   2-oxoadipic acid + L-glutamate → 2-oxoglutarate + L-2-aminoadipate  (cytoplasm)
   Genes: ZYRO0B11088g [C5DRT1_ZYGRC] or C5DT73_ZYGRC or C5E1F8_ZYGRC

4. phenylalanine transaminase, EC 2.6.1.39, 2.6.1.57
   2-oxoglutarate + L-phenylalanine → keto-phenylpyruvate + L-glutamate  (cytoplasm)
   Genes: C5DT73_ZYGRC

5. phenylpyruvate decarboxylase, EC 4.1.1.43
   H+ + keto-phenylpyruvate → CO2 + phenylacetaldehyde  (cytoplasm)
   Genes: C5DZH1_ZYGRC

6. aldehyde dehydrogenase (phenylacetaldehyde, NAD), EC 1.2.1.3
   H2O + NAD + phenylacetaldehyde → 2 H+ + NADH + phenylacetic acid  (cytoplasm)
   Genes: ZYRO0A07216g [C5DPY8_ZYGRC] or C5DPZ0_ZYGRC

7. tryptophan transaminase, EC 2.6.1.57, 2.6.1.7
   keto-phenylpyruvate + L-tryptophan → indole-3-pyruvate + L-phenylalanine  (cytoplasm)
   Genes: C5DZL2_ZYGRC

8. phenylalanine transaminase, EC 2.6.1.57, 2.6.1.7
   L-phenylalanine + pyruvate → keto-phenylpyruvate + L-alanine  (cytoplasm)
   Genes: C5DZL2_ZYGRC

9. phenylalanine transaminase (reversible), EC 2.6.1.39, 2.6.1.57
   keto-phenylpyruvate + L-glutamate → 2-oxoglutarate + L-phenylalanine  (cytoplasm)
   Genes: C5DT73_ZYGRC

10. tryptophan transaminase, EC 2.6.1.39, 2.6.1.57
   2-oxoglutarate + L-tryptophan → indole-3-pyruvate + L-glutamate  (cytoplasm)
   Genes: C5DT73_ZYGRC

11. histidinol-phosphate transaminase, EC 2.6.1.9
   3-(imidazol-4-yl)-2-oxopropyl dihydrogen phosphate + L-glutamate → 2-oxoglutarate + L-histidinol phosphate  (cytoplasm)
   Genes: C5DPA3_ZYGRC

12. 2-aminoadipate transaminase (reversible), EC 2.6.1.39, 2.6.1.57, 2.6.1.7
   2-oxoglutarate + L-2-aminoadipate → 2-oxoadipic acid + L-glutamate  (cytoplasm)
   Genes: ZYRO0B11088g [C5DRT1_ZYGRC] or C5DT73_ZYGRC or C5E1F8_ZYGRC

13. tyrosine transaminase, EC 2.6.1.39, 2.6.1.57
   3-(4-hydroxyphenyl)pyruvate + L-glutamate → 2-oxoglutarate + L-tyrosine  (cytoplasm)
   Genes: C5DT73_ZYGRC

14. tyrosine transaminase (reversible), EC 2.6.1.39, 2.6.1.57
   2-oxoglutarate + L-tyrosine → 3-(4-hydroxyphenyl)pyruvate + L-glutamate  (cytoplasm)
   Genes: C5DT73_ZYGRC

15. tyrosine transaminase, EC 2.6.1.57, 2.6.1.7
   3-(4-hydroxyphenyl)pyruvate + L-alanine → L-tyrosine + pyruvate  (cytoplasm)
   Genes: C5DZL2_ZYGRC

16. tyrosine transaminase (reversible), EC 2.6.1.57, 2.6.1.7
   L-tyrosine + pyruvate → 3-(4-hydroxyphenyl)pyruvate + L-alanine  (cytoplasm)
   Genes: C5DZL2_ZYGRC

17. phenylalanine transaminase (reversible), EC 2.6.1.57, 2.6.1.7
   keto-phenylpyruvate + L-alanine → L-phenylalanine + pyruvate  (cytoplasm)
   Genes: C5DZL2_ZYGRC

18. aspartate transaminase (reversible) (arm)
   L-glutamate + oxaloacetate → pmet_r_0216_REV  (cytoplasm)
   Genes: C5DRL3_ZYGRC or C5DZC7_ZYGRC

19. aspartate transaminase (reversible) (No1)
   4.8393e-07 prot_C5DRL3 + pmet_r_0216_REV → 2-oxoglutarate + L-aspartate  (cytoplasm)
   Genes: C5DRL3_ZYGRC

20. aspartate transaminase (arm)
   2-oxoglutarate + L-aspartate → pmet_r_0216  (cytoplasm)
   Genes: C5DRL3_ZYGRC or C5DZC7_ZYGRC

21. aspartate transaminase (No1)
   pmet_r_0216 + 8.6266e-07 prot_C5DRL3 → L-glutamate + oxaloacetate  (cytoplasm)
   Genes: C5DRL3_ZYGRC

22. aspartate transaminase (No2)
   pmet_r_0216 + 8.6266e-07 prot_C5DZC7 → L-glutamate + oxaloacetate  (cytoplasm)
   Genes: C5DZC7_ZYGRC

23. L-erythro-4-hydroxyglutamate:2-oxoglutarate aminotransferase (No1)
   2-oxoglutarate + erythro-4-hydroxy-L-glutamic acid + 8.6266e-07 prot_C5DRL3 → 4-hydroxy-2-oxoglutarate + L-glutamate  (cytoplasm)
   Genes: C5DRL3_ZYGRC

24. aspartate transaminase (reversible) (No2)
   4.8393e-07 prot_C5DZC7 + pmet_r_0216_REV → 2-oxoglutarate + L-aspartate  (cytoplasm)
   Genes: C5DZC7_ZYGRC

25. aspartate transaminase (No1)
   L-glutamate [mitochondrion] + oxaloacetate [mitochondrion] + 4.8393e-07 prot_C5DZC7 [cytoplasm] → 2-oxoglutarate [mitochondrion] + L-aspartate [mitochondrion]
   Genes: C5DZC7_ZYGRC

26. L-erythro-4-hydroxyglutamate:2-oxoglutarate aminotransferase (No1)
   2-oxoglutarate [mitochondrion] + erythro-4-hydroxy-L-glutamic acid [mitochondrion] + 8.6266e-07 prot_C5DZC7 [cytoplasm] → 4-hydroxy-2-oxoglutarate [mitochondrion] + L-glutamate [mitochondrion]
   Genes: C5DZC7_ZYGRC

27. aspartate transaminase (No1)
   2-oxoglutarate [peroxisome] + L-aspartate [peroxisome] + 8.6266e-07 prot_C5DRL3 [cytoplasm] → L-glutamate [peroxisome] + oxaloacetate [peroxisome]
   Genes: C5DRL3_ZYGRC

28. tyrosine transaminase (No1)
   3-(4-hydroxyphenyl)pyruvate [peroxisome] + L-glutamate [peroxisome] + 1.9841e-05 prot_C5DRL3 [cytoplasm] → 2-oxoglutarate [peroxisome] + L-tyrosine [peroxisome]
   Genes: C5DRL3_ZYGRC

29. L-erythro-4-hydroxyglutamate:2-oxoglutarate aminotransferase (No1)
   2-oxoglutarate [peroxisome] + erythro-4-hydroxy-L-glutamic acid [peroxisome] + 8.6266e-07 prot_C5DRL3 [cytoplasm] → 4-hydroxy-2-oxoglutarate [peroxisome] + L-glutamate [peroxisome]
   Genes: C5DRL3_ZYGRC

30. aspartate transaminase (reversible) (No1)
   L-glutamate [peroxisome] + oxaloacetate [peroxisome] + 4.8393e-07 prot_C5DRL3 [cytoplasm] → 2-oxoglutarate [peroxisome] + L-aspartate [peroxisome]
   Genes: C5DRL3_ZYGRC